EMBL GEMs Loktanella hongkongensis DSM 17492: Cysteine Metabolism
Organism: Loktanella hongkongensis DSM 17492
9 reactions and 16 genes.
The model file names no subsystems; reactions are grouped by the subsystem or pathway that their identifiers have in BiGG, VMH, KEGG or MetaCyc, so a group may be only a fragment of its pathway.

1. Alanyl aminopeptidase (cys-gly) (AMPTASECG), EC 3.4.13.18
   Cys-Gly + H2O → L-Cysteine + Glycine  (cytosol)
   Genes: WP_017927345.1 or WP_017927921.1 or WP_017929384.1

2. Sulfate adenyltransferase (SADT2), EC 2.7.7.4
   ATP + GTP + H2O + Sulfate → Adenosine 5'-phosphosulfate + GDP + Phosphate + Diphosphate  (cytosol)
   Genes: WP_017928012.1

3. Adenylyl-sulfate kinase (ADSK), EC 2.7.1.25
   Adenosine 5'-phosphosulfate + ATP → ADP + H+ + 3'-Phosphoadenylyl sulfate  (cytosol)
   Genes: WP_017929756.1

4. Phosphoadenylyl-sulfate reductase (thioredoxin) (PAPSR), EC 1.8.4.8
   3'-Phosphoadenylyl sulfate + Reduced thioredoxin → 2 H+ + Adenosine 3',5'-bisphosphate + Sulfite + Oxidized thioredoxin  (cytosol)
   Genes: WP_017927792.1 or WP_017927986.1 or WP_017928306.1

5. 3',5'-bisphosphate nucleotidase (BPNT), EC 3.1.3.7
   H2O + Adenosine 3',5'-bisphosphate → AMP + Phosphate  (cytosol)
   Genes: WP_017927412.1 or WP_017927658.1 or WP_017927727.1

6. Phosphoadenylyl-sulfate reductase (glutaredoxin) (PAPSR2), EC 1.8.4.8
   Glutaredoxin (reduced) + 3'-Phosphoadenylyl sulfate → Glutaredoxin (oxidized) + 2 H+ + Adenosine 3',5'-bisphosphate + Sulfite  (cytosol)
   Genes: WP_017927756.1

7. Serine O-acetyltransferase (SERAT), EC 2.3.1.30
   Acetyl-CoA + L-Serine ⇌ O-Acetyl-L-serine + CoA  (cytosol)
   Genes: WP_033315656.1

8. Cysteine synthase (CYSS), EC 2.5.1.65
   O-Acetyl-L-serine + Hydrogen sulfide → Acetate + L-Cysteine + H+  (cytosol)
   Genes: WP_017927002.1 or WP_017928433.1

9. O-acetyl-L-serine sulfhydrylase (SLCYSS), EC 2.5.1.47
   O-Acetyl-L-serine + Thiosulfate → Acetate + S-Sulfo-L-cysteine  (cytosol)
   Genes: WP_017929963.1